One subsystem of EMBL GEMs Phenylobacterium zucineum HLK1, a genome-scale metabolic model of Phenylobacterium zucineum HLK1: 13 reactions and 11 genes.
The model file names no subsystems; reactions are grouped by the subsystem or pathway that their identifiers have in BiGG, VMH, KEGG or MetaCyc, so a group may be only a fragment of its pathway.

1. Sedoheptulose 1,7-bisphosphate D-glyceraldehyde-3-phosphate-lyase, EC 4.1.2.13
   Sedoheptulose 1,7-bisphosphate ⇌ Dihydroxyacetone phosphate + D-Erythrose 4-phosphate  (cytosol)
   Genes: WP_012523740.1

2. Transaldolase, EC 2.2.1.2
   Glyceraldehyde 3-phosphate + Sedoheptulose 7-phosphate ⇌ D-Erythrose 4-phosphate + D-Fructose 6-phosphate  (cytosol)
   Genes: WP_012523880.1

3. Transketolase, EC 2.2.1.1
   D-Erythrose 4-phosphate + D-Xylulose 5-phosphate ⇌ D-Fructose 6-phosphate + Glyceraldehyde 3-phosphate  (cytosol)
   Genes: WP_012523736.1

4. Transketolase, EC 2.2.1.1
   Alpha-D-Ribose 5-phosphate + D-Xylulose 5-phosphate ⇌ Glyceraldehyde 3-phosphate + Sedoheptulose 7-phosphate  (cytosol)
   Genes: WP_012523736.1

5. Glucose 6-phosphate dehydrogenase, EC 1.1.1.49
   D-Glucose 6-phosphate + NADP+ ⇌ 6-phospho-D-glucono-1,5-lactone + H+ + NADPH  (cytosol)
   Genes: WP_041373687.1

6. 6-phosphogluconolactonase, EC 3.1.1.31
   6-phospho-D-glucono-1,5-lactone + H2O → 6-Phospho-D-gluconate + H+  (cytosol)
   Genes: WP_012523800.1

7. 6-phosphogluconate dehydratase, EC 4.2.1.12
   6-Phospho-D-gluconate → 2-Dehydro-3-deoxy-D-gluconate 6-phosphate + H2O  (cytosol)
   Genes: WP_012523799.1

8. 2-dehydro-3-deoxy-phosphogluconate aldolase, EC 4.1.2.55
   2-Dehydro-3-deoxy-D-gluconate 6-phosphate → Glyceraldehyde 3-phosphate + Pyruvate  (cytosol)
   Genes: WP_012523797.1

9. Phosphogluconate dehydrogenase, EC 1.1.1.44
   6-Phospho-D-gluconate + NADP+ → CO2 + NADPH + D-Ribulose 5-phosphate  (cytosol)
   Genes: WP_012520426.1

10. Ribulose 5-phosphate 3-epimerase, EC 5.1.3.1
   D-Ribulose 5-phosphate ⇌ D-Xylulose 5-phosphate  (cytosol)
   Genes: WP_012524048.1

11. Ribose-5-phosphate isomerase, EC 5.3.1.6
   Alpha-D-Ribose 5-phosphate ⇌ D-Ribulose 5-phosphate  (cytosol)
   Genes: WP_012522542.1

12. Glucose 6 phosphate isomerase, EC 5.3.1.9
   D-Glucose 6-phosphate ⇌ Beta D glucose 6 phosphate  (cytosol)
   Genes: WP_012520893.1

13. Beta-D-Glucose-6-phosphate NADP+ 1-oxoreductase, EC 1.1.1.49
   NADP+ + Beta D glucose 6 phosphate → 6-phospho-D-glucono-1,5-lactone + H+ + NADPH  (cytosol)
   Genes: WP_041373687.1

Subsystem: Pentose phosphate pathway